Urate degradation in Ascoidea rubescens DSM 1968

Class: Purine metabolism. Proteins placed by automatic annotation (unreviewed entries).

Sub-pathway: (S)-allantoin from urate
Step 1 of 3: factor independent urate hydroxylase (EC 1.7.3.3). Genes: ASCRUDRAFT_90047 (A0A1D2VNB0)
  urate + O2 + H2O = 5-hydroxyisourate + H2O2 [RHEA:21368]
